A KEGG organism pathway
Organism: Geomonas oryzisoli (Prokaryotes > Bacteria > Thermodesulfobacteriota > Geomonas)
Projected from a reference pathway through KEGG orthologs, so not all of it need apply to this organism.
Only part of this genome's gene assignments is listed here.

Reactions
* L-Proline => L-Prolyl-[pcp]. L-Proline + Peptidyl-carrier protein + ATP <=> L-Prolyl-[pcp] + AMP + Diphosphate (R06746, EC 6.2.1.53). Catalysed by L-proline---[L-prolyl-carrier protein] ligase: KP004_01950.
* L-Prolyl-[pcp] => Pyrrole-2-carbonyl-[pcp]. L-Prolyl-[pcp] + 2 Electron-transferring flavoprotein <=> Pyrrole-2-carbonyl-[pcp] + 2 Reduced electron-transferring flavoprotein (R06747, EC 1.3.8.14). Catalysed by L-prolyl-PCP dehydrogenase: KP004_01955.
* Malonyl-CoA => Dodecanoyl-[acyl-carrier protein]. Malonyl-CoA + Acetyl-CoA <=> Dodecanoyl-[acyl-carrier protein] (R11671). Catalysed by 3-oxoacyl-[acyl-carrier protein] reductase: fabG (KP004_05065); enoyl-[acyl-carrier protein] reductase I: KP004_06615; [acyl-carrier-protein] S-malonyltransferase: fabD (KP004_05060).

This pathway is Prodigiosin biosynthesis - Geomonas oryzisoli.
KEGG pathway ger00333
Class: Metabolism > Biosynthesis of other secondary metabolites

Prodiginines are red-pigmented natural antibiotics that are produced as secondary metabolites and have received renewed attention because of potential clinical interests. In Serratia sp. or actinomycetes such as Streptomyces coelicolor, the tripyrrole molecules of prodigiosin and undecylprodigiosin are formed by the condensation of 4-methoxy-2,2'-bipyrrole-5-carbaldehyde and either 2-methyl-3-n-amyl-pyrrole or 2-undecylpyrrole. The Serratia pig gene cluster and the Streptomyces red gene cluster responsible for these biosynthesis pathways have been identified.
